EMBL GEMs Nocardia puris NBRC 108233: Lysine metabolism
Organism: Nocardia puris NBRC 108233
6 reactions and 5 genes.
The model file names no subsystems; reactions are grouped by the subsystem or pathway that their identifiers have in BiGG, VMH, KEGG or MetaCyc, so a group may be only a fragment of its pathway.

1. Lysine oxygenase (LYSMO), EC 1.13.12.2
   L-Lysine + O2 => CO2 + H+ + H2O + 5-Aminopentanamide  (cytosol)

2. APENTAMAH, EC 3.5.1.30
   H2O + 5-Aminopentanamide => 5-Aminopentanoate + Ammonia  (cytosol)
   Genes: WP_067511058.1

3. 5-aminopentanoate:2-oxoglutarate aminotransferase (APTNAT), EC 2.6.1.48
   2-Oxoglutarate + 5-Aminopentanoate <=> L-Glutamate + 5-Oxopentanoate  (cytosol)
   Genes: WP_067511238.1

4. Glutarate-semialdehyde:NAD+ oxidoreductase (OXPTNDH), EC 1.2.1.20
   H2O + NAD+ + 5-Oxopentanoate => 2 H+ + NADH + Glutarate  (cytosol)
   Genes: WP_011206895.1 or WP_067511239.1

5. Glutaryl-CoA synthetase (GLCOAS), EC 6.2.1.6
   ATP + CoA + Glutarate => ADP + Phosphate + Glutaryl-CoA  (cytosol)

6. Glutaryl-CoA dehydrogenase (citosol) (GLUTCOADHc), EC 1.3.99.7
   FAD + H+ + Glutaryl-CoA => Crotonoyl-CoA + CO2 + FADH2  (cytosol)
   Genes: WP_067508241.1

Genes: WP_067511058.1, WP_067511238.1, WP_067508241.1, WP_011206895.1, WP_067511239.1